Cell wall biosynthesis in Paraclostridium bifermentans Cbm
Subsystem of AGORA2 Paraclostridium bifermentans Cbm, a genome-scale metabolic model of Paraclostridium bifermentans Cbm, version 2.01. It holds 35 reactions and 24 genes.
Reactions are grouped by the subsystem they have in other AGORA2 strains.

- N-Acetyl-beta-D-mannosaminyl-1,4-N-acetyl-D- glucosaminyldiphosphoundecaprenol + 45 CDPglycerol ⇌ 45 CMP + 45 H+ + Prenol-45n teichoic acid in the cytoplasm. CDP-glycerol polyglycerophosphate glycerophosphotransferase, no gene assigned.
- 45 D-alanine + 45 ATP + Prenol-45n teichoic acid → 45 AMP + 45 H2O + 45 Diphosphate + Prenol-45n teichoic acid-alanine substituted in the cytoplasm. D-alanine-polyphosphoribitol ligase, encoded by Paraclostridium_bifermentans_Cbm__.RAST.CDS.1145 and Paraclostridium_bifermentans_Cbm__.RAST.CDS.1148 and Paraclostridium_bifermentans_Cbm__.RAST.CDS.1147 and Paraclostridium_bifermentans_Cbm__.RAST.CDS.1146.
- Peptidoglycan polymer (n-1 subunits) + Prenol-45n teichoic acid-alanine substituted ⇌ glycerol teichoic acid (n=45), linked, D-ala substituted + Undecaprenyl phosphate in the cytoplasm. Teichoic acid D-alanine substituted export, no gene assigned.
- UDP-N-acetyl-alpha-D-glucosamine(2-) + Undecaprenyl phosphate → UMP + Undecaprenyl diphospho N-acetyl-glucosamine in the cytoplasm. UDP-N-acetylglucosamine:undecaprenylphosphate N-acetylglucosamine -1-phosphate transferase (EC 2.7.8.33), no gene assigned.
- H2O + 30 UDP-N-acetyl-D-galactosamine(2-) + 30 UDPglucose ⇌ minor teichoic acid (acetylgalactosamine glucose phosphate, n=30) + 30 UDP + 30 UMP in the cytoplasm. Minor teichoic acid synthesis (n=30), no gene assigned.
- UDP-N-acetylmuramoyl-L-alanyl-gamma-D-glutamyl-L-lysyl-D-alanyl-D-alanine + Undecaprenyl phosphate → Undecaprenyl-diphospho-N-acetylmuramoyl-L-alanyl-gamma-D-glutamyl-L-lysyl-D-alanyl-D-alanine + UMP in the cytoplasm. phospho-N-acetylmuramoyl-pentapeptide-transferase (gamma-glutamate) (EC 2.7.8.13), encoded by Paraclostridium_bifermentans_Cbm__.RAST.CDS.2727.
- Undecaprenyl-diphospho-N-acetylmuramoyl-L-alanyl-gamma-D-glutamyl-L-lysyl-D-alanyl-D-alanine + UDP-N-acetyl-alpha-D-glucosamine(2-) → H+ + Undecaprenyl-diphospho-N-acetylmuramoyl-(N-acetylglucosamine)-L-alanyl-gamma-D-glutamyl-L-lysyl-D-alanyl-D-alanine + UDP in the cytoplasm. UDP-N-acetylglucosamine-N-acetylmuramyl-(pentapeptide)pyrophosphoryl-undecaprenol N-acetylglucosamine transferase (EC 2.4.1.227), encoded by Paraclostridium_bifermentans_Cbm__.RAST.CDS.2730.
- Undecaprenyl phosphate + UDP-N-acetylmuramoyl-L-alanyl-D-glutamyl-meso-2,6-diaminopimeloyl-D-alanyl-D-alanine → Undecaprenyl-diphospho-N-acetylmuramoyl-L-alanyl-D-glutamyl-meso-2,6-diaminopimeloyl-D-alanyl-D-alanine + UMP in the cytoplasm. phospho-N-acetylmuramoyl-pentapeptide-transferase (meso-2,6-diaminopimelate) (EC 2.7.8.13), encoded by Paraclostridium_bifermentans_Cbm__.RAST.CDS.2727.
- UDP-N-acetyl-alpha-D-glucosamine(2-) + Undecaprenyl-diphospho-N-acetylmuramoyl-L-alanyl-D-glutamyl-meso-2,6-diaminopimeloyl-D-alanyl-D-alanine → H+ + Undecaprenyl-diphospho-N-acetylmuramoyl-(N-acetylglucosamine)-L-ala-D-glu-meso-2,6-diaminopimeloyl-D-ala-D-ala + UDP in the cytoplasm. UDP-N-acetylglucosamine-N-acetylmuramyl-(pentapeptide)pyrophosphoryl-undecaprenol N-acetylglucosamine transferase (EC 2.4.1.227), encoded by Paraclostridium_bifermentans_Cbm__.RAST.CDS.2730.
- Peptidoglycan polymer (n-1 subunits) + H+ + Undecaprenyl-diphospho-N-acetylmuramoyl-(N-acetylglucosamine)-L-ala-D-glu-meso-2,6-diaminopimeloyl-D-ala-D-ala → Peptidoglycan polymer (n subunits) + CO2 + Undecaprenyl diphosphate in the cytoplasm. Peptidoglycan subunit synthesis, encoded by Paraclostridium_bifermentans_Cbm__.RAST.CDS.2383 or Paraclostridium_bifermentans_Cbm__.RAST.CDS.1263 or Paraclostridium_bifermentans_Cbm__.RAST.CDS.600 or Paraclostridium_bifermentans_Cbm__.RAST.CDS.2244 or Paraclostridium_bifermentans_Cbm__.RAST.CDS.2622.
- H2O + Undecaprenyl diphosphate → H+ + phosphate + Undecaprenyl phosphate in the cytoplasm. undecaprenyl-diphosphatase (EC 3.6.1.27), encoded by Paraclostridium_bifermentans_Cbm__.RAST.CDS.1090.
- Peptidoglycan polymer (n-1 subunits) + Prenol-45n teichoic acid-glucose substituted ⇌ glycerol teichoic acid (n=45), linked, glucose substituted + Undecaprenyl phosphate in the cytoplasm. Teichoic acid glucose substituted export, no gene assigned.
- Peptidoglycan polymer (n-1 subunits) + Prenol-45n teichoic acid ⇌ glycerol teichoic acid (n=45), linked, unsubstituted + Undecaprenyl phosphate in the cytoplasm. Teichoic acid unsubstituted export, no gene assigned.
- Prenol-45n teichoic acid + 45 UDPglucose ⇌ 45 H+ + Prenol-45n teichoic acid-glucose substituted + 45 UDP in the cytoplasm. Polyglycerol-phosphate alpha-glucosyltransferase, no gene assigned.
- Ethanolamine → Acetaldehyde + Ammonium in the cytoplasm. Ethanolamine ammonia-lyase (EC 4.3.1.7), encoded by Paraclostridium_bifermentans_Cbm__.RAST.CDS.945 or Paraclostridium_bifermentans_Cbm__.RAST.CDS.944.
- Acetyl-CoA + D-Glucosamine 1-phosphate → N-Acetyl-D-glucosamine 1-phosphate + CoA + H+ in the cytoplasm. glucosamine-1-phosphate N-acetyltransferase (EC 2.3.1.157), encoded by Paraclostridium_bifermentans_Cbm__.RAST.CDS.2128 and Paraclostridium_bifermentans_Cbm__.RAST.CDS.2128.
- Glycerol 3-phosphate + fa6coa,Iso-C16:0 CoA Isohexadecanoyl-CoA ⇌ 1-hexadecanoyl-sn-glycerol 3-phosphate + CoA in the cytoplasm. Hexadecanoyl(palmitoyl)-glycerol-3-phosphate O-acyltransferase, encoded by Paraclostridium_bifermentans_Cbm__.RAST.CDS.2752 and Paraclostridium_bifermentans_Cbm__.RAST.CDS.2804.
- D-Glucosamine 1-phosphate ⇌ D-Glucosamine 6-phosphate in the cytoplasm. phosphoglucosamine mutase (EC 5.4.2.10), encoded by Paraclostridium_bifermentans_Cbm__.RAST.CDS.2204.
- Glycerol 3-phosphate + Stearoyl-CoA (n-C18:0CoA) → 1-octadecanoyl-sn-glycerol 3-phosphate + CoA in the cytoplasm. Stearoyl-glycerol-3-phosphate O-acyltransferase, encoded by Paraclostridium_bifermentans_Cbm__.RAST.CDS.2752 and Paraclostridium_bifermentans_Cbm__.RAST.CDS.2804.
- Glycerol 3-phosphate + Tetradecanoyl-CoA (n-C14:0CoA) ⇌ 1-tetradecanoyl-sn-glycerol 3-phosphate + CoA in the cytoplasm. Tetradecanoyl-CoA(myristoyl)-glycerol-3-phosphate O-acyltransferase, encoded by Paraclostridium_bifermentans_Cbm__.RAST.CDS.2804 and Paraclostridium_bifermentans_Cbm__.RAST.CDS.2752.
- 24 D-alanine + 24 ATP + Myristoyllipoteichoic acid (n=24), linked, unsubstituted → 24 AMP + 24 H2O + Myristoyllipoteichoic acid (n=24), linked, D-alanine substituted + 24 Diphosphate in the cytoplasm. Myristoyl-lipoteichoic acid synthesis n=24 unlinked D-alanine substituted, encoded by Paraclostridium_bifermentans_Cbm__.RAST.CDS.1148.
- 24 D-alanine + 24 ATP + Palmitoyllipoteichoic acid (n=24), linked, unsubstituted → 24 AMP + 24 H2O + Palmitoyllipoteichoic acid (n=24), linked, D-alanine substituted + 24 Diphosphate in the cytoplasm. Palmitoyl-lipoteichoic acid synthesis n=24 unlinked D-alanine substituted, encoded by Paraclostridium_bifermentans_Cbm__.RAST.CDS.1148.
- 24 D-alanine + 24 ATP + Stearoyllipoteichoic acid (n=24), linked, unsubstituted → 24 AMP + 24 H2O + 24 Diphosphate + Stearoyllipoteichoic acid (n=24), linked, D-alanine substituted in the cytoplasm. Stearoyl-lipoteichoic acid synthesis n=24 unlinked D-alanine substituted, encoded by Paraclostridium_bifermentans_Cbm__.RAST.CDS.1148.
- Anteisopentadecanoyllipoteichoic acid (n=24), linked, unsubstituted + 24 D-alanine + 24 ATP → Anteisopentadecanoyllipoteichoic acid (n=24), linked, D-alanine substituted + 24 AMP + 24 H2O + 24 Diphosphate in the cytoplasm. Anteisopentadecanoyl-lipoteichoic acid synthesis n=24 unlinked D-alanine substituted, encoded by Paraclostridium_bifermentans_Cbm__.RAST.CDS.1148.
- Anteisoheptadecanoyllipoteichoic acid (n=24), linked, unsubstituted + 24 D-alanine + 24 ATP → Anteisoheptadecanoyllipoteichoic acid (n=24), linked, D-alanine substituted + 24 AMP + 24 H2O + 24 Diphosphate in the cytoplasm. Anteisoheptadecanoyl-lipoteichoic acid synthesis n=24 unlinked D-alanine substituted, encoded by Paraclostridium_bifermentans_Cbm__.RAST.CDS.1148.
- 24 D-alanine + 24 ATP + Isotetradecanoyllipoteichoic acid (n=24), linked, unsubstituted → 24 AMP + 24 H2O + Isotetradecanoyllipoteichoic acid (n=24), linked, D-alanine substituted + 24 Diphosphate in the cytoplasm. Isotetradecanoyl-lipoteichoic acid synthesis n=24 unlinked D-alanine substituted, encoded by Paraclostridium_bifermentans_Cbm__.RAST.CDS.1148.
- 24 D-alanine + 24 ATP + Isopentadecanoyllipoteichoic acid (n=24), linked, unsubstituted → 24 AMP + 24 H2O + Isopentadecanoyllipoteichoic acid (n=24), linked, D-alanine substituted + 24 Diphosphate in the cytoplasm. Isopentadecanoyl-lipoteichoic acid synthesis n=24 unlinked D-alanine substituted, encoded by Paraclostridium_bifermentans_Cbm__.RAST.CDS.1148.
- 24 D-alanine + 24 ATP + Isohexadecanoyllipoteichoic acid (n=24), linked, unsubstituted → 24 AMP + 24 H2O + Isohexadecanoyllipoteichoic acid (n=24), linked, D-alanine substituted + 24 Diphosphate in the cytoplasm. Isohexadecanoyl-lipoteichoic acid synthesis n=24 unlinked D-alanine substituted, encoded by Paraclostridium_bifermentans_Cbm__.RAST.CDS.1148.
- 24 D-alanine + 24 ATP + Isoheptadecanoyllipoteichoic acid (n=24), linked, unsubstituted → 24 AMP + 24 H2O + Isoheptadecanoyllipoteichoic acid (n=24), linked, D-alanine substituted + 24 Diphosphate in the cytoplasm. Isoheptadecanoyl-lipoteichoic acid synthesis n=24 unlinked D-alanine substituted, encoded by Paraclostridium_bifermentans_Cbm__.RAST.CDS.1148.
- H+ + NADPH + UDP-N-acetyl-3-O-(1-carboxyvinyl)-D-glucosamine → NADP+ + UDP-N-acetylmuramate in the cytoplasm. UDP-N-acetylenolpyruvoylglucosamine reductase (EC 1.1.1.158), encoded by Paraclostridium_bifermentans_Cbm__.RAST.CDS.1816.
- L-alanine + ATP + UDP-N-acetylmuramate → ADP + H+ + phosphate + UDP-N-acetylmuramoyl-L-alanine in the cytoplasm. UDP-N-acetylmuramoyl-L-alanine synthetase (EC 6.3.2.8), encoded by Paraclostridium_bifermentans_Cbm__.RAST.CDS.2125.
- ATP + D-Glutamate + UDP-N-acetylmuramoyl-L-alanine → ADP + H+ + phosphate + UDP-N-acetylmuramoyl-L-alanyl-D-glutamate in the cytoplasm. UDP-N-acetylmuramoyl-L-alanyl-D-glutamate synthetase (EC 6.3.2.9), encoded by Paraclostridium_bifermentans_Cbm__.RAST.CDS.2728.
- meso-2,6-Diaminoheptanedioate + ATP + UDP-N-acetylmuramoyl-L-alanyl-D-glutamate → ADP + H+ + phosphate + UDP-N-acetylmuramoyl-L-alanyl-D-gamma-glutamyl-meso-2,6-diaminopimelate in the cytoplasm. UDP-N-acetylmuramoyl-L-alanyl-D-glutamyl-meso-2,6-diaminopimelate synthetase (EC 6.3.2.13), encoded by Paraclostridium_bifermentans_Cbm__.RAST.CDS.2716.
- D-Alanyl-D-alanine + ATP + UDP-N-acetylmuramoyl-L-alanyl-D-gamma-glutamyl-meso-2,6-diaminopimelate → ADP + H+ + phosphate + UDP-N-acetylmuramoyl-L-alanyl-D-glutamyl-meso-2,6-diaminopimeloyl-D-alanyl-D-alanine in the cytoplasm. UDP-N-acetylmuramoyl-L-alanyl-D-glutamyl-meso-2,6-diaminopimeloyl-D-alanyl-D-alanine synthetase (EC 6.3.2.15), no gene assigned.
- Farnesyl diphosphate + 8 Isopentenyl diphosphate → 8 Diphosphate + Undecaprenyl diphosphate in the cytoplasm. Undecaprenyl diphosphate synthase (EC 2.5.1.31), encoded by Paraclostridium_bifermentans_Cbm__.RAST.CDS.2685 or Paraclostridium_bifermentans_Cbm__.RAST.CDS.3127.